L-methionine biosynthesis via de novo pathway in Thiomicrospira aerophila AL3

Class: Amino-acid biosynthesis. Proteins placed by automatic annotation (unreviewed entries).

Sub-pathway: L-homoserine from L-aspartate
Step 1 of 3: aspartate kinase (EC 2.7.2.4). Genes: THIAE_07420 (W0DXA2)
  L-aspartate + ATP = 4-phospho-L-aspartate + ADP [RHEA:23776]
Step 2 of 3: aspartate-semialdehyde dehydrogenase (EC 1.2.1.11). Genes: asd (THIAE_06455, W0DVY1)
  L-aspartate 4-semialdehyde + phosphate + NADP(+) = 4-phospho-L-aspartate + NADPH + H(+) [RHEA:24284]
Step 3 of 3: homoserine dehydrogenase (EC 1.1.1.3). Genes: THIAE_05390 (W0DVK4)
  L-homoserine + NAD(+) = L-aspartate 4-semialdehyde + NADH + H(+) [RHEA:15757]

Sub-pathway: O-succinyl-L-homoserine from L-homoserine
Step 1 of 1: homoserine O-succinyltransferase (EC 2.3.1.46). Genes: metX (THIAE_01850, W0DQG4)
  L-homoserine + succinyl-CoA = O-succinyl-L-homoserine + CoA [RHEA:22008]

Sub-pathway: L-homocysteine from O-succinyl-L-homoserine
Step 1 of 1. Genes: metZ (THIAE_06410, W0DWR3)
  O-succinyl-L-homoserine + hydrogen sulfide = L-homocysteine + succinate [RHEA:27826]

Sub-pathway: L-methionine from L-homocysteine (MetE route)
Step 1 of 1: 5-methyltetrahydropteroyltriglutamate--homocysteine S-methyltransferase (EC 2.1.1.14). Genes: metE (THIAE_08175, W0DY06)
  5-methyltetrahydropteroyltri-L-glutamate + L-homocysteine = tetrahydropteroyltri-L-glutamate + L-methionine [RHEA:21196]

Sub-pathway: L-methionine from L-homocysteine (MetH route)
Step 1 of 1: methionine synthase (EC 2.1.1.13). Genes: metH (THIAE_00295, W0DPJ8)
  (6S)-5-methyl-5,6,7,8-tetrahydrofolate + L-homocysteine = (6S)-5,6,7,8-tetrahydrofolate + L-methionine [RHEA:11172]
